UDP-D-xylose biosynthesis

Organism: Solanum lycopersicum
Source: Plant Reactome R-SLY-1119563

Inferred computationally, by protein orthology, from the curated rice pathway; names of forms and residue numbers follow that pathway's proteins.

Part of: Carbohydrate metabolism

Steps:

Step 1: UDP-glucuronate decarboxylase
UDP-GlcA → UDP-Xyl + CO2
Compartment: cytosol
Catalysed by: UDP-glucuronate decarboxylase., UDP-glucuronate decarboxylase activity (EC 4.1.1.35)
Where:
  UDP-GlcA = UDP-alpha-D-glucuronate(3-)
  UDP-Xyl = UDP-alpha-D-xylose(2-)
  UDP-glucuronate decarboxylase. = any of Homologues of NAD dependent epimerase/dehydratase family domain containing protein (LOC_OS03G16980.1), Homologues of UDP-D-apiose/UDP-D-xylose synthase (LOC_Os01g73790)
  Homologues of NAD dependent epimerase/dehydratase family domain containing protein (LOC_OS03G16980.1) = any of LOC101261233, LOC101263507
  Homologues of UDP-D-apiose/UDP-D-xylose synthase (LOC_Os01g73790) = any of LOC101245851, LOC101244155, LOC101247451

Genes (5): LOC101244155, LOC101245851, LOC101247451, LOC101261233, LOC101263507